A KEGG organism pathway
Organism: Methylovulum psychrotolerans (Prokaryotes > Bacteria > other Gammaproteobacteria > Methylovulum)
Projected from a reference pathway through KEGG orthologs, so not all of it need apply to this organism.

## Genes
  recJ (CEK71_07490): single-stranded-DNA-specific exonuclease RecJ [K07462; EC 3.1.-.-]
  CEK71_15705: single-stranded DNA-binding protein [K03111]
  CEK71_12845: single-stranded DNA-binding protein [K03111]
  CEK71_04505: DNA replication/repair protein RecF [K03629]
  recO (CEK71_00275): DNA repair protein RecO [K03584]
  CEK71_09240: recombination protein RecR [K06187]
  recA (CEK71_10540): recombinase RecA [K03553]
  CEK71_08455: DNA polymerase I [K02335; EC 2.7.7.7]
  CEK71_03740: Holliday junction branch migration protein RuvA [K03550]
  CEK71_03735: Holliday junction branch migration DNA helicase RuvB [K03551; EC 5.6.2.4]
  CEK71_03745: crossover junction endodeoxyribonuclease RuvC [K01159; EC 3.1.21.10]
  CEK71_19905: ATP-dependent DNA helicase RecG [K03655; EC 5.6.2.4]
  CEK71_09940: transcriptional regulator [K03655; EC 5.6.2.4]
  recB (CEK71_12030): exodeoxyribonuclease V subunit beta [K03582; EC 3.1.11.5]
  recC (CEK71_00185): exodeoxyribonuclease V subunit gamma [K03583; EC 3.1.11.5]
  recD (CEK71_11815): exodeoxyribonuclease V subunit alpha [K03581; EC 3.1.11.5]
  CEK71_18280: DNA polymerase III subunit alpha [K02337; EC 2.7.7.7]
  CEK71_04500: DNA polymerase III subunit beta [K02338; EC 2.7.7.7]
  CEK71_09230: DNA polymerase III subunit gamma/tau [K02343; EC 2.7.7.7]
  CEK71_07865: DNA polymerase III subunit delta [K02340; EC 2.7.7.7]
  holB (CEK71_17200): DNA polymerase III subunit delta' [K02341; EC 2.7.7.7]
  CEK71_02590: DNA polymerase III subunit epsilon [K02342; EC 2.7.7.7]
  CEK71_05340: DNA polymerase III subunit chi [K02339; EC 2.7.7.7]
  CEK71_06005: primosomal protein N' [K04066; EC 5.6.2.4]

This pathway is Homologous recombination - Methylovulum psychrotolerans.
KEGG pathway mpsy03440
Class: Genetic Information Processing > Replication and repair
